Organism: Mycobacterium seoulense. Proteins placed by automatic annotation (unreviewed entries).

Member. Genes: hypF (MSEO_05070, A0A7I7NWU3)
  C-terminal L-cysteinyl-[HypE protein] + carbamoyl phosphate + ATP + H2O = C-terminal S-carboxamide-L-cysteinyl-[HypE protein] + AMP + phosphate + diphosphate + H(+) [RHEA:55636]

Pathway: [NiFe] hydrogenase maturation (protein modification) in Mycobacterium seoulense.
